RNA biosynthesis > organelle machinery > RNA polymerase activities > nuclear-encoded organellar RNA polymerase (NEP)
Chenopodium quinoa, MapMan bin assignment (PLAZA 5.0)

Identifier: 15.6.1.1
Parent bin: RNA biosynthesis > organelle machinery > RNA polymerase activities

Genes assigned to this bin (6):
- LOC110721879 (DNA-directed RNA polymerase 3B, chloroplastic-like)
- AUR62023140
- LOC110721212 (DNA-directed RNA polymerase 1B, mitochondrial-like)
- LOC110686050 (DNA-directed RNA polymerase 1B, mitochondrial-like)
- LOC110705749 (DNA-directed RNA polymerase 2, chloroplastic/mitochondrial-like)
- LOC110715973 (DNA-directed RNA polymerase 3B, chloroplastic-like)
